Organism: Beggiatoa alba B18LD. Proteins placed by automatic annotation (unreviewed entries).

Member: D-glycero-beta-D-manno-heptose 1-phosphate adenylyltransferase (EC 2.7.7.70); D-glycero-beta-D-manno-heptose-7-phosphate kinase (EC 2.7.1.167). Genes: hldE (BegalDRAFT_2128, I3CHA0)
  D-glycero-beta-D-manno-heptose 1-phosphate + ATP + H(+) = ADP-D-glycero-beta-D-manno-heptose + diphosphate [RHEA:27465]
  D-glycero-beta-D-manno-heptose 7-phosphate + ATP = D-glycero-beta-D-manno-heptose 1,7-bisphosphate + ADP + H(+) [RHEA:27473]
Member: lipid IVA 3-deoxy-D-manno-octulosonic acid transferase (EC 2.4.99.12). Genes: BegalDRAFT_2989 (I3CJM4)
  lipid IVA (E. coli) + CMP-3-deoxy-beta-D-manno-octulosonate = alpha-Kdo-(2->6)-lipid IVA (E. coli) + CMP + H(+) [RHEA:28066]

Pathway: LPS core biosynthesis (bacterial outer membrane biogenesis) in Beggiatoa alba B18LD.
